Organism: Acer truncatum
Source: MapMan bin assignment (PLAZA 5.0)

Genes assigned to this bin (5):
Atru.chr10.1372 Atru.chr10.1373 Atru.chr6.1348 Atru.chr6.2080 Atru.chr6.2081

MapMan bin: Solute transport > channels > CorA family > metal cation transporter (CorA)
Identifier: 24.3.3.2
Parent bin: Solute transport > channels > CorA family
